Malonyl-CoA biosynthesis in Streptomyces prasinopilosus

Class: Lipid metabolism. Proteins placed by automatic annotation (unreviewed entries).

Sub-pathway: malonyl-CoA from acetyl-CoA
Step 1 of 1: acetyl-CoA carboxytransferase (EC 2.1.3.15). Genes: SAMN05216505_101531 (A0A1G6J5V4)
  N(6)-carboxybiotinyl-L-lysyl-[protein] + acetyl-CoA = N(6)-biotinyl-L-lysyl-[protein] + malonyl-CoA [RHEA:54728]
